Path2Models BMID000000140437: Thiamine metabolism
Organism: Thermotoga sp. (strain RQ2)
12 reactions and 9 genes.
The model assigns no subsystems; reactions are grouped by the KEGG pathway of their KEGG reaction, so a group may be only a fragment of its pathway. Arrows are two-way because the pipeline did not curate directions.

1. ATP:thiamine-diphosphate phosphotransferase, EC 2.7.4.15, 2.7.6.2
   Thiamin triphosphate + ADP ⇌ ATP + Thiamine diphosphate  (intracellular)
   Genes: TRQ2_0039

2. Thiamin diphosphate phosphohydrolase, EC 3.6.1.15
   H2O + Thiamine diphosphate ⇌ H(+) + thiamine(1+) monophosphate(2-) + phosphate  (intracellular)
   Genes: TRQ2_0909

3. ATP:thiamin-phosphate phosphotransferase, EC 2.7.4.16
   ATP + thiamine(1+) monophosphate(2-) ⇌ ADP + Thiamine diphosphate  (intracellular)
   Genes: TRQ2_0909

4. ATP:thiamine diphosphotransferase, EC 2.7.6.2
   H(+) + AMP + Thiamine diphosphate ⇌ ATP + Thiamine  (intracellular)
   Genes: TRQ2_0039

5. Thiamin-triphosphate phosphohydrolase, EC 3.6.1.28
   Thiamin triphosphate + H2O ⇌ H(+) + Thiamine diphosphate + phosphate  (intracellular)
   Genes: TRQ2_0039

6. L-cysteine:[ThiI] sulfurtransferase, EC 2.8.1.7
   L-cysteine zwitterion + [Enzyme]-cysteine ⇌ L-alanine zwitterion + [Enzyme]-S-sulfanylcysteine  (intracellular)
   Genes: TRQ2_1142 or TRQ2_1458

7. R07461
   [Enzyme]-S-sulfanylcysteine + C15813 ⇌ C15814  (intracellular)
   Genes: TRQ2_1140

8. ATP:4-amino-2-methyl-5-phosphomethylpyrimidine phosphotransferase, EC 2.7.4.7
   2-Methyl-4-amino-5-hydroxymethylpyrimidine diphosphate + ADP ⇌ ATP + 4-amino-2-methyl-5-phosphonatomethylpyrimidine(2-)  (intracellular)
   Genes: TRQ2_0137

9. ATP:4-amino-5-hydroxymethyl-2-methylpyrimidine 5-phosphotransferase, EC 2.7.1.49
   H(+) + ADP + 4-amino-2-methyl-5-phosphonatomethylpyrimidine(2-) ⇌ ATP + 4-amino-5-hydroxymethyl-2-methylpyrimidine  (intracellular)
   Genes: TRQ2_0137

10. R03472
   4-amino-5-hydroxymethyl-2-methylpyrimidine ⇌ 5-amino-1-(5-phosphonato-D-ribosyl)imidazol-3-ium  (intracellular)
   Genes: TRQ2_0139

11. 1-Deoxy-D-xylulose-5-phosphate pyruvate-lyase (carboxylating), EC 2.2.1.7
   H(+) + pyruvate + D-glyceraldehyde 3-phosphate ⇌ CO(2) + 1-deoxy-D-xylulose 5-phosphate(2-)  (intracellular)
   Genes: TRQ2_1054 or MetaCyc_GH49_1087_MONOMER

12. 2-(2-carboxy-4-methylthiazol-5-yl)ethyl phosphate isomerase, EC 5.3.99.10
   2-(2-carboxy-4-methylthiazol-5-yl)ethyl phosphate ⇌ (R,Z)- 2-(2-carboxy-4-methylthiazol-5(2H)-ylidene)ethyl phosphate  (intracellular)